Pathway: Biosynthesis of ansamycins - Streptomyces huangiella
KEGG pathway shug01051
Organism: Streptomyces huangiella (Prokaryotes > Bacteria > Actinomycetota > Streptomyces)
Projected from a reference pathway through KEGG orthologs, so not all of it need apply to this organism.
Only part of this genome's gene assignments is listed here.
Class: Metabolism > Metabolism of terpenoids and polyketides

## Genes
ABVG11_36000: HAD-IIIC family phosphatase [K16027]
